Focal adhesion: PI3K-Akt-mTOR-signaling
Pan troglodytes pathway, WikiPathways WP3932
This pathway was inferred from Mus musculus pathway "Focal Adhesion-PI3K-Akt-mTOR-signaling pathway", WP2841 revision 89989, with a 94.0% conversion rate.
Classified as: signaling pathway; cell adhesion signaling pathway; mTOR signaling pathway

Cell-matrix adhesions play important roles in biological processes such as cell motility, cell proliferation, cell differentiation, regulation of gene expression and cell survival. Focal adhesions are structures formed at the cell-extracellular matrix contact points, consisting of bundles of actin filaments anchored to trans-membrane receptors of the integrin family through a complex of multiple proteins. In addition to participating in the structural link between membrane receptors and the actin cytoskeleton, focal adhesions also contain signaling molecules, such as protein kinases and phosphatases, their substrates, and various adapter proteins. Integrin signaling is dependent on the non-receptor tyrosine kinase activities of the FAK and src proteins and the adaptor protein functions of FAK, src and Shc to initiate downstream signaling events. These signaling events results in the reorganization of the actin cytoskeleton, which is essential for changes in cell shape and motility, and gene expression. 

Source: KEGG.

Proteins on this pathway have targeted assays available via the CPTAC Assay Portal.

Steps of the pathway (the order is not curated; it follows the arrows of the diagram):
1. (PRKAA1, PRKAA2) -> PPARGC1A
2. (PRKAA1, PRKAA2) -| FOXA1
3. (PRKAA1, PRKAA2) -| ELAVL1
4. (PRKAA1, PRKAA2) -| SREBF1
5. (PRKAA1, PRKAA2) -| LIPE
6. (PRKAA1, PRKAA2) -| ACACA
7. (PRKAA1, PRKAA2) -| (GYS1, GYS2)
8. (PRKAA1, PRKAA2) -| TBC1D1
9. (PRKAA1, PRKAA2) -> (PFKFB2, PFKFB1, PFKFB3, PFKFB4)
10. (PRKAA1, PRKAA2) -| (MLST8, MTOR, RPTOR)
11. (PRKAA1, PRKAA2) -> (TSC1, TSC2)
12. FOXA1 -> Cholesterol synthesis (dashed line)
13. ELAVL1 -> Nuclear to cytoplasm translocation (dashed line)
14. SREBF1 -> Fatty acid biosynthesis (dashed line)
15. LIPE -> Lypolysis (dashed line)
16. ACACA -> Fatty acid biosynthesis (dashed line)
17. (GYS1, GYS2) -> Glycogen synthesis (dashed line)
18. TBC1D1 -| (RAB8A, RAB2A, RAB10, RAB11B, RAB14)
19. (RAB8A, RAB2A, RAB10, RAB11B, RAB14) -> (SLC2A4, SLC2A1, SLC2A3, SLC2A2)
20. (PFKFB2, PFKFB1, PFKFB3, PFKFB4) -> Glycolysis / gluconeogenesis (dashed line)
21. (MLST8, MTOR, RPTOR) -> HIF1A (dashed line)
22. (MLST8, MTOR, RPTOR) -> (RPS6KB2, RPS6KB1)
23. (MLST8, MTOR, RPTOR) -| EIF4EBP1
24. (MLST8, MTOR, RPTOR) -| ULK1
25. HIF1A -> VEGF signaling / angiogenesis (dashed line)
26. (RPS6KB2, RPS6KB1) -> RPS6
27. (RPS6KB2, RPS6KB1) -> EIF4B (LOC460549)
28. RPS6 -> Cell growth Protein synthesis (dashed line)
29. EIF4B (LOC460549) -> Cell growth Protein synthesis (dashed line)
30. EIF4EBP1 -| (EIF4E, EIF4E2, EIF4E1B)
31. ULK1 -> Autophagy (dashed line)
32. (TSC1, TSC2) -| RHEB
33. RHEB -> (MLST8, MTOR, RPTOR)
34. (LOC235580, COL4A2, CHAD, TNR, COL11A2, LAMB3, COMP, COL1A2, FN1, THBS2, COL5A1, RELN, LAMC3, LAMC2, LAMB1, COL4A6, TNC, COL5A2, LAMA4, COL4A1, LAMA3, LAMC1, LAMB2, THBS4, COL2A1, THBS3, LAMA5, IBSP, COL6A2, VWF, TNXB (LOC462578), TNN, SPP1, LAMA2, COL3A1, LAMA1, VTN, THBS1, COL1A1, COL11A1, COL5A3, COL4A4) -> (ITGA5, ITGAE, ITGAX, ITGAD, ITGA7, ITGA2B, ITGA9, ITGA2, PELO, ITGA3, ITGA8, ITGA10, ITGAV, ITGA6, ITGAM, ITGAL, ITGA4, ITGA11)
35. PTK2 -> (PIK3CA, PIK3R1, PIK3IP1, PIK3R2, PIK3CB, PIK3CD, PIK3R4)
36. (PIK3CA, PIK3R1, PIK3IP1, PIK3R2, PIK3CB, PIK3CD, PIK3R4) -> PIP3
37. PIP3 -> PDPK1
38. PIP3 -> (AKT1, AKT3, AKT2)
39. PDPK1 -> (AKT1, AKT3, AKT2)
40. (AKT1, AKT3, AKT2) -| (TSC1, TSC2)
41. (AKT1, AKT3, AKT2) -| AKT1S1 {P}
42. (AKT1, AKT3, AKT2) -| GSK3B {P}
43. (AKT1, AKT3, AKT2) -| CDKN1A {P}
44. (AKT1, AKT3, AKT2) -| FOXO3 {P}
45. (AKT1, AKT3, AKT2) -| BAD {P}
46. (AKT1, AKT3, AKT2) -| CASP9 {P}
47. (AKT1, AKT3, AKT2) -> IKBKG {P}
48. (AKT1, AKT3, AKT2) -> MDM2 {P}
49. (AKT1, AKT3, AKT2) -> (ATF2, CREB3, CREB1, ATF4, CREB3L2, CREB3L3, ATF6B, CREB3L1, CREB3L4, CREB5)
50. (AKT1, AKT3, AKT2) -> (NOS2 {P}, NOS3 {P}, NOS1 {P})
51. AKT1S1 {P} -| (MLST8, MTOR, RPTOR)
52. GSK3B {P} -> Glycolysis / gluconeogenesis (dashed line)
53. BAD {P} -> Cell survival (dashed line)
54. CASP9 {P} -> Cell survival (dashed line)
55. IKBKG {P} -> Cell survival (dashed line)
56. MDM2 {P} -> Cell survival (dashed line)
57. (ATF2, CREB3, CREB1, ATF4, CREB3L2, CREB3L3, ATF6B, CREB3L1, CREB3L4, CREB5) -> Cell survival (dashed line)
58. (NOS2 {P}, NOS3 {P}, NOS1 {P}) -> Cell proliferation Angiogenesis DNA repair (dashed line)
59. Energy stress -> (STK11, STRADA, CAB39, CAB39L)
60. (STK11, STRADA, CAB39, CAB39L) -> (PRKAA1, PRKAA2)
61. EIF4E2 -> Cell growth Protein synthesis (dashed line)
62. Hypoxia -> DDIT4
63. DDIT4 -> (TSC1, TSC2)
64. (EFNA1, FGF1, FGF11, FGF10, EFNA2, EGF, FGF12, CSF1, ANGPT4, ANGPT2, ANGPT1, VEGFA, EFNA3, EFNA4, EFNA5, FGF14, FGF13, FGF19, FGF17, FGF18, FGF2, FGF3, FGF4, FGF6, FGF7, FGF8, FGF9, VEGFD, HGF, IGF1, INS, KITLG, Kik1b4, VEGFC, VEGFB, PDGFB, PGF, PDGFA, NGF, PDGFC, FGF21, Fgf23, FGF22, PDGFD, FGF20, FGF16) -> (FGFR2, KDR, INSR, FGFR3, IGF1R, KIT, FGFR1, EPHA2, EGFR, CSF1R, FGFR4, FLT1, FLT4, NGFR, MET, PDGFRA, PDGFRB, TEK)
65. (FGFR2, KDR, INSR, FGFR3, IGF1R, KIT, FGFR1, EPHA2, EGFR, CSF1R, FGFR4, FLT1, FLT4, NGFR, MET, PDGFRA, PDGFRB, TEK) -> GRB2
66. (FGFR2, KDR, INSR, FGFR3, IGF1R, KIT, FGFR1, EPHA2, EGFR, CSF1R, FGFR4, FLT1, FLT4, NGFR, MET, PDGFRA, PDGFRB, TEK) -> (IRS1, IRS4, Irs3, IRS2)
67. GRB2 -> SOS1
68. SOS1 -> (NRAS, KRAS, HRAS)
69. (NRAS, KRAS, HRAS) -> RAF1
70. (NRAS, KRAS, HRAS) -> (PIK3CA, PIK3R1, PIK3IP1, PIK3R2, PIK3CB, PIK3CD, PIK3R4)
71. RAF1 -> MAPK1
72. (IRS1, IRS4, Irs3, IRS2) -> (PIK3CA, PIK3R1, PIK3IP1, PIK3R2, PIK3CB, PIK3CD, PIK3R4)
73. (IRS1, IRS4, Irs3, IRS2) -> (PIK3C2B, PIK3C2A, Pik3c2g)
74. (PIK3C2B, PIK3C2A, Pik3c2g) -> PIP3
75. (Gm2436, PPP2CB, PPP2CA, Gm2446, PPP2R5D, PPP2R5B, PPP2R2B, PPP2R1B, Ppp2r3d, PPP2R3A, PPP2R5C, PPP2R5E, PPP2R2C, PPP2R1A, PPP2R2D, PPP2R5A, PPP2R3C) -| (PRKAA1, PRKAA2)
76. (Gm2436, PPP2CB, PPP2CA, Gm2446, PPP2R5D, PPP2R5B, PPP2R2B, PPP2R1B, Ppp2r3d, PPP2R3A, PPP2R5C, PPP2R5E, PPP2R2C, PPP2R1A, PPP2R2D, PPP2R5A, PPP2R3C) -| (AKT1, AKT3, AKT2)
77. CDKN1B {P} -> Cell cycle (dashed line)
78. PTEN -| PIP3
79. NO -| IRS1
80. Insulin -> (Ins1, Ins2)
81. (Ins1, Ins2) -> Insr
82. Insr -> (IRS1, IRS4, Irs3, IRS2)
83. FOXO1 {P} -> Cell cycle (dashed line)
84. (CSF3, EPO, IFNA7, CSH1, IFNB1, IL2, OSM, PRL, Gm12597, Ifna12) -> (IL3RA, IL2RB, IFNAR1, OSMR, PRLR, IL7R, IL6R, CSF3R, IL2RA, EPOR, IL4R, IL2RG, IFNAR2, GHR)
85. (JAK3, JAK2, JAK1) -> (PIK3CA, PIK3R1, PIK3IP1, PIK3R2, PIK3CB, PIK3CD, PIK3R4)
86. CRTC2 -> (AKT1, AKT3, AKT2)
87. (GNG5, GNB2, GNB1, Gm5741, GNB4, GNGT1, GNG10, GNG12, GNB3, GNG2, GNG3, GNG4, GNG7, GNG8, GNGT2, GNG13, GNG11) -> (PIK3R5, PIK3CG)
88. (PIK3R5, PIK3CG) -> PIP3
89. (PHLPP1, PHLPP2) -| (AKT1, AKT3, AKT2)
90. HSP90AB1 -> (AKT1, AKT3, AKT2)
91. (TCL1A, Mtcp1, TCL1B) -> (AKT1, AKT3, AKT2)
92. Chemokines, Homones, Neurotransmitters -> (CHRM1, LPAR1, F2R, CHRM2, LPAR5, LPAR2, LPAR3, LPAR6, LPAR4)

Also drawn, without a connecting line: (ITGB7, ITGB4, ITGB6, ITGB2, ITGB1, ITGB5, EFCAB13 (ITGB3), ITGB8); EPAS1; HIF3A; MAP2K1; MAP2K2; MAPK3; IKBKB {P}

Gene products (307): NOS2, NOS3, ITGA5, TSC1, PIK3CA, CSF3, GRB2, JAK3, JAK2, EPO, COL4A2, CHAD, ITGB7, TNR, STK11, COL11A2, LAMB3, IFNA7, CSH1, COMP, ITGAE, COL1A2, ITGB4, FN1, ITGAX, ITGAD, THBS2, IL3RA, PIK3R1, COL5A1, AKT1, RELN, PTK2, PIK3IP1, LAMC3, IL2RB, LAMC2, IFNAR1, LAMB1, ITGA7, ITGB6, ITGA2B, ITGA9, ITGA2, ITGB2, PIK3R2, COL4A6, PELO, OSMR, DDIT4, ITGA3, TNC, COL5A2, LAMA4, ITGA8, COL4A1, LAMA3, LAMC1, LAMB2, THBS4, COL2A1, JAK1, PIK3CB, THBS3, ITGA10, ITGAV, PRLR, IL7R, ITGA6, LAMA5, IL6R, ITGB1, IBSP, ITGAM, COL6A2, VWF, LOC462578, ITGB5, TNN, SPP1, PTEN, LAMA2, CSF3R, IL2RA, EPOR, COL3A1, ITGAL, IL4R, LAMA1, SOS1, ITGB3, TSC2, PIK3CD, ITGB8, VTN, THBS1, AKT3, COL1A1, COL11A1, PIK3R4, COL5A3, IL2RG, IFNAR2, COL4A4, AKT2, ITGA4, GHR, ITGA11, PIK3R5, EFNA1, FGF1, FGF11, FGF10, EFNA2, EGF, FGF12, CSF1, ANGPT4, ANGPT2, ANGPT1, VEGFA, EFNA3, EFNA4, EFNA5, FGF14, FGF13, FGF19, FGF17, FGF18, FGF2, FGF3, FGF4, FGF6, FGF7, FGF8, FGF9, VEGFD, HGF, IGF1, INS, KITLG, VEGFC, VEGFB, PDGFB, PGF, PDGFA, NGF, PDGFC, FGF21, FGF23, FGF22, PDGFD, FGF20, FGF16, FGFR2, KDR, INSR, FGFR3, IGF1R, KIT, FGFR1, EPHA2, EGFR, CSF1R, FGFR4, FLT1, FLT4, NGFR, MET, PDGFRA, PDGFRB, TEK, AKT1S1, IFNB1, IL2, OSM, PRL, CHRM1, LPAR1, F2R, CHRM2, LPAR5, LPAR2, LPAR3, LPAR6, LPAR4, GNG5, GNB2, GNB1, GNB4, GNGT1, GNG10, GNG12, GNB3, GNG2, GNG3, GNG4, GNG7, GNG8, GNGT2, GNG13, GNG11, PIK3CG, NRAS, KRAS, HRAS, STRADA, CAB39, CAB39L, PRKAA1, PRKAA2, MLST8, RHEB, MTOR, RPTOR, HIF1A, ULK1, CRTC2, CDC37, HSP90AB1, PHLPP1, TCL1A, PDPK1, PPP2CB, PPP2CA, PPP2R5D, PPP2R5B, PPP2R2B, PPP2R1B, PPP2R3A, PPP2R5C, PPP2R5E, PPP2R2C, PPP2R1A, PPP2R2D, PPP2R5A, PPP2R3C, HSP90AA1, HSP90B1, PHLPP2, MTCP1, TCL1B, RAF1, MAP2K2, MAP2K1, MAPK1, MAPK3, GSK3B, FOXO3, FOXO1, IKBKB, BAD, CASP9, MDM2, IKBKG, CDKN1B, CDKN1A, ATF2, CREB3, CREB1, ATF4, CREB3L2, CREB3L3, ATF6B, CREB3L1, CREB3L4, CREB5, TBC1D1, RAB8A, RAB2A, RAB10, RAB11B, RAB14, SLC2A4, SLC2A1, SLC2A3, SLC2A2, PPARGC1A, GYS1, GYS2, PFKFB2, PFKFB1, PFKFB3, PFKFB4, LIPE, SREBF1, FOXA1, ACACA, ELAVL1, NOS1, EPAS1, HIF3A, RPS6KB2, EIF4EBP1, LOC460549, RPS6KB1, RPS6, EIF4E, EIF4E2, EIF4E1B, PIK3C2B, PIK3C2A, PIK3C2G, IRS1, IRS4, IRS3, IRS2

Small molecules: NO, Insulin

Diagram labels: DNA; Rab; ECM-receptor interactions; Metformin; PFK; Integrin alpha (ITGA); AMP/ATP or ADP/ATP; AICAR; mTOR; AMPK; Integrin beta (ITGB); REDD1; Growth factor; RTK; ULK; PP2A; MAPK signaling pathway; PI3K (class IA); Cytokine; Cytokine receptor; JAK; PI3K (class II); CREB; GBy; PHLPP; GPCR; TCL1; PI3K (class IB)
Notes on components:
- NOS2 {P}: SOS1; son of sevenless homolog 1 (Drosophila)
- NOS3 {P}: SOS1; son of sevenless homolog 1 (Drosophila)
- GRB2: GRB2; growth factor receptor-bound protein 2
- JAK3: CAV3; caveolin 3
- JAK2: CAV2; caveolin 2
- PTK2: DOCK1; dedicator of cyto-kinesis
- NO: Added ID for Nitric oxide (1+), which makes more sense then NO(radical)
- JAK1: CAV1; caveolin 1 caveolae protein 22kD
- SOS1: SOS1; son of sevenless homolog 1 (Drosophila)
- AKT1S1 {P}: SOS1; son of sevenless homolog 1 (Drosophila)
- NRAS: SOS1; son of sevenless homolog 1 (Drosophila)
- KRAS: SOS1; son of sevenless homolog 1 (Drosophila)
- HRAS: SOS1; son of sevenless homolog 1 (Drosophila)
- RAF1: SOS1; son of sevenless homolog 1 (Drosophila)
- MAP2K2: SOS1; son of sevenless homolog 1 (Drosophila)
- MAP2K1: SOS1; son of sevenless homolog 1 (Drosophila)
- MAPK1: SOS1; son of sevenless homolog 1 (Drosophila)
- MAPK3: SOS1; son of sevenless homolog 1 (Drosophila)
- GSK3B {P}: SOS1; son of sevenless homolog 1 (Drosophila)
- FOXO3 {P}: SOS1; son of sevenless homolog 1 (Drosophila)
- FOXO1 {P}: SOS1; son of sevenless homolog 1 (Drosophila)
- IKBKB {P}: SOS1; son of sevenless homolog 1 (Drosophila)
- BAD {P}: SOS1; son of sevenless homolog 1 (Drosophila)
- CASP9 {P}: SOS1; son of sevenless homolog 1 (Drosophila)
- MDM2 {P}: SOS1; son of sevenless homolog 1 (Drosophila)
- IKBKG {P}: SOS1; son of sevenless homolog 1 (Drosophila)
- CDKN1B {P}: SOS1; son of sevenless homolog 1 (Drosophila)
- CDKN1A {P}: SOS1; son of sevenless homolog 1 (Drosophila)
- NOS1 {P}: SOS1; son of sevenless homolog 1 (Drosophila)
- Insr: GRB2; growth factor receptor-bound protein 2
- Ins1: GRB2; growth factor receptor-bound protein 2
- Ins2: GRB2; growth factor receptor-bound protein 2
References:
- Schlaepfer DD et al. (2004) Multiple connections link FAK to cell motility and invasion. Curr Opin Genet Dev. PMID 15108811
- Schmitz AA et al. (2000) Rho GTPases: signaling, migration, and invasion. Exp Cell Res. PMID 11082269
- Vanhaesebroeck B et al. (2000) The PI3K-PDK1 connection: more than just a road to PKB. Biochem J. PMID 10698680
- Oloumi A et al. (2004) Regulation of E-cadherin expression and beta-catenin/Tcf transcriptional activity by the integrin-linked kinase. Biochim Biophys Acta. PMID 15053919
- Stupack DG et al. (2002) Get a ligand, get a life: integrins, signaling and cell survival. J Cell Sci. PMID 12235283
- Parsons JT (2003) Focal adhesion kinase: the first ten years. J Cell Sci. PMID 12640026
- Comoglio PM et al. (2003) Interactions between growth factor receptors and adhesion molecules: breaking the rules. Curr Opin Cell Biol. PMID 14519391
- Lee JW et al. (2004) Mitogenic signal transduction by integrin- and growth factor receptor-mediated pathways. Mol Cells. PMID 15179030
- Hlobilková A et al. (2003) The mechanism of action of the tumour suppressor gene PTEN. Biomed Pap Med Fac Univ Palacky Olomouc Czech Repub. PMID 15034601
- Mitra SK et al. (2005) Focal adhesion kinase: in command and control of cell motility. Nat Rev Mol Cell Biol. PMID 15688067
- Burridge K et al. (2004) Rho and Rac take center stage. Cell. PMID 14744429
- Danen EH et al. (2001) Fibronectin, integrins, and growth control. J Cell Physiol. PMID 11573199
- Nicholson KM et al. (2002) The protein kinase B/Akt signalling pathway in human malignancy. Cell Signal. PMID 11882383
- Turner CE (2000) Paxillin and focal adhesion signalling. Nat Cell Biol. PMID 11146675
- Guo W et al. (2004) Integrin signalling during tumour progression. Nat Rev Mol Cell Biol. PMID 15459662
- Berman AE et al. (2003) Integrins: structure and signaling. Biochemistry (Mosc). PMID 14756624
- Petit V et al. (2000) Focal adhesions: structure and dynamics. Biol Cell. PMID 11229600